Streptomycin biosynthesis - Vreelandella neptunia ATCC BAA-805
KEGG pathway hnp00521
Organism: Vreelandella neptunia ATCC BAA-805 (Prokaryotes > Bacteria > other Gammaproteobacteria > Vreelandella)
Derived from the reference map by orthology, which does not show that the pathway is active here.
Class: Metabolism > Biosynthesis of other secondary metabolites

dTDP-L-Rha biosynthesis, Glc-1P => dTDP-L-Rha (module M00793, complete in this genome)
1) D-Glucose 1-phosphate => dTDP-glucose. dTTP + D-Glucose 1-phosphate <=> Diphosphate + dTDP-glucose (R02328, EC 2.7.7.24). Catalysed by glucose-1-phosphate thymidylyltransferase: rfbA (SR894_06140).
2) dTDP-glucose => dTDP-4-oxo-6-deoxy-D-glucose. dTDP-glucose <=> dTDP-4-oxo-6-deoxy-D-glucose + H2O (R06513, EC 4.2.1.46). Catalysed by dTDP-glucose 4,6-dehydratase: rfbB (SR894_06130).
3) dTDP-4-oxo-6-deoxy-D-glucose <=> dTDP-4-dehydro-beta-L-rhamnose (R06514, EC 5.1.3.13). Catalysed by dTDP-4-dehydrorhamnose 3,5-epimerase: rfbC (SR894_06145).
4) dTDP-4-dehydro-beta-L-rhamnose => dTDP-L-rhamnose. dTDP-L-rhamnose + NADP+ <=> dTDP-4-dehydro-beta-L-rhamnose + NADPH + H+ (R02777, EC 1.1.1.133). Catalysed by dTDP-4-dehydrorhamnose reductase: SR894_00360, rfbD (SR894_06135).

Further reactions
* D-Glucose 1-phosphate <=> D-Glucose 6-phosphate (R08639, EC 5.4.2.2). Catalysed by phosphoglucomutase: pgm (SR894_06555); phosphomannomutase / phosphoglucomutase: SR894_01960.
* 1D-myo-Inositol 3-phosphate => myo-Inositol. 1D-myo-Inositol 3-phosphate + H2O <=> myo-Inositol + Orthophosphate (R01187, EC 3.1.3.25). Catalysed by myo-inositol-1(or 4)-monophosphatase: SR894_02720, SR894_04070, SR894_10970.
* myo-Inositol => 2,4,6/3,5-Pentahydroxycyclohexanone. myo-Inositol + NAD+ <=> 2,4,6/3,5-Pentahydroxycyclohexanone + NADH + H+ (R01183, EC 1.1.1.18). Catalysed by myo-inositol 2-dehydrogenase / D-chiro-inositol 1-dehydrogenase: iolG (SR894_18870).
* D-Glucose => D-Glucose 6-phosphate. ATP + D-Glucose <=> ADP + D-Glucose 6-phosphate (R00299, EC 2.7.1.2). Catalysed by glucokinase: glk (SR894_11900).

Modules complete in this genome
* dTDP-L-Rha biosynthesis, Glc-1P => dTDP-L-Rha (M00793)
